RNA biosynthesis > transcriptional regulation > C2C2 transcription factor superfamily > transcription factor (DOF)
Oropetium thomaeum, MapMan bin assignment (PLAZA 5.0)

Identifier: 15.5.1.5
Parent bin: RNA biosynthesis > transcriptional regulation > C2C2 transcription factor superfamily

Genes assigned to this bin (29):
Ot_Chr10_g18132, Ot_Chr10_g21812, Ot_Chr1_g09356, Ot_Chr1_g19173, Ot_Chr1_g20964, Ot_Chr1_g21158, Ot_Chr2_g05597, Ot_Chr3_g07378, Ot_Chr3_g09689, Ot_Chr3_g11636, Ot_Chr3_g12571, Ot_Chr3_g12894, Ot_Chr3_g18025, Ot_Chr4_g00209, Ot_Chr4_g00966, Ot_Chr4_g07669, Ot_Chr4_g08458, Ot_Chr4_g23711, Ot_Chr4_gn35099, Ot_Chr5_g04977, Ot_Chr5_g15315, Ot_Chr5_gn36158, Ot_Chr6_g01411, Ot_Chr6_gn37141, Ot_Chr6_gn37198,
Ot_Chr7_g10168, Ot_Chr7_g13431, Ot_Chr9_g13973, Ot_Chr9_g20330
